One subsystem of KBase model GCF_000217995.1, a genome-scale metabolic model of Methanosalsum zhilinae DSM 4017: 10 reactions.
The model file names no subsystems; reactions are grouped by the subsystem or pathway that their identifiers have in BiGG, VMH, KEGG or MetaCyc, so a group may be only a fragment of its pathway.

reaction | equation | compartment | EC | gene rule | PMID
LPS heptose kinase I (LPS core synthesis) | ATP + heptosyl-heptosyl-kdo2-lipidA → ADP + 4 H+ + phospho-heptosyl-heptosyl-kdo2-lipidA | cytosol | - | - | -
heptosyltransferase III (LPS core synthesis) | ADP-L-glycero-D-manno-heptose + phospho-heptosyl-heptosyl-kdo2-lipidA → ADP + heptosyl-phospho-heptosyl-heptosyl-kdo2-lipidA | cytosol | - | - | -
LPS heptose kinase II (LPS core synthesis) | ATP + heptosyl-phospho-heptosyl-heptosyl-kdo2-lipidA → ADP + H+ + phospho-heptosyl-phospho-heptosyl-heptosyl-kdo2-lipidA | cytosol | - | - | -
3-deoxy-D-manno-octulosonic acid transferase III (LPS core biosynthesis) | CMP-KDO + phospho-heptosyl-phospho-heptosyl-heptosyl-kdo2-lipidA → CMP + H+ + kdo-phospho-heptosyl-phospho-heptosyl-heptosyl-kdo2-lipidA | cytosol | - | - | -
rhamnosyltransferase I (LPS core biosynthesis) | 4 H+ + dTDP-rhamnose + kdo-phospho-heptosyl-phospho-heptosyl-heptosyl-kdo2-lipidA → dTDP + inner core oligosaccharide lipid A | cytosol | - | - | -
glucosyltransferase I (LPS core synthesis) | UDP-glucose + inner core oligosaccharide lipid A → UDP + 4 H+ + glucosyl-inner core oligosaccharide lipid A | cytosol | - | - | -
galactosyltransferase I (LPS core synthesis) | UDP-glucose + glucosyl-inner core oligosaccharide lipid A → UDP + galactosyl-glucosyl-inner core oligosaccharide lipid A | cytosol | - | - | -
glucosyltransferase II (LPS core synthesis) | UDP-glucose + galactosyl-glucosyl-inner core oligosaccharide lipid A → UDP + glucosyl-galactosyl-glucosyl-inner core oligosaccharide lipid A | cytosol | - | - | -
glucosyltransferase III (LPS core synthesis) | UDP-glucose + glucosyl-galactosyl-glucosyl-inner core oligosaccharide lipid A → UDP + glucosyl-glucosyl-galactosyl-glucosyl-inner core oligosaccharide lipid A | cytosol | - | - | -
heptosyltransferase IV (LPS core synthesis) | ADP-L-glycero-D-manno-heptose + glucosyl-glucosyl-galactosyl-glucosyl-inner core oligosaccharide lipid A → ADP + core oligosaccharide lipid A | cytosol | - | - | -

Subsystem: Lipopolysaccharide Biosynthesis / Recycling